Organism: Streptomyces antimycoticus. Proteins placed by automatic annotation (unreviewed entries).

Sub-pathway: L-valine from pyruvate
Step 1 of 4: acetolactate synthase (EC 2.2.1.6). Genes: SANT12839_002310 (A0A4D4JZ63), ilvH (SANT12839_066230, A0A4D4K9B9), SANT12839_066220 (A0A4D4KG28)
  2 pyruvate + H(+) = (2S)-2-acetolactate + CO2 [RHEA:25249]
Step 2 of 4: ketol-acid reductoisomerase (NADP(+)) (EC 1.1.1.86); ketol-acid reductoisomerase [NAD(P)(+)] (EC 1.1.1.383). Genes: ilvC1 (SANT12839_066240, A0A4D4KBS6)
  (2R)-2,3-dihydroxy-3-methylbutanoate + NADP(+) = (2S)-2-acetolactate + NADPH + H(+) [RHEA:22068]
  (2R,3R)-2,3-dihydroxy-3-methylpentanoate + NADP(+) = (S)-2-ethyl-2-hydroxy-3-oxobutanoate + NADPH + H(+) [RHEA:13493]
Step 4 of 4: branched-chain-amino-acid transaminase (EC 2.6.1.42). Genes: ilvE_2 (SANT12839_066400, A0A4D4KGR8)
  L-valine + 2-oxoglutarate = 3-methyl-2-oxobutanoate + L-glutamate [RHEA:24813]
  L-isoleucine + 2-oxoglutarate = (S)-3-methyl-2-oxopentanoate + L-glutamate [RHEA:24801]
  L-leucine + 2-oxoglutarate = 4-methyl-2-oxopentanoate + L-glutamate [RHEA:18321]

Pathway: L-valine biosynthesis (amino-acid biosynthesis) in Streptomyces antimycoticus.
